Cell cycle organisation > cytokinesis > phragmoplast microtubule organization > microtubule-based motor protein (Kinesin-10)
Arabidopsis thaliana, MapMan bin assignment (PLAZA 5.0)

Identifier: 13.4.3.4
Parent bin: Cell cycle organisation > cytokinesis > phragmoplast microtubule organization

Genes assigned to this bin (1):
- AT4G14330 (P-loop containing nucleoside triphosphate hydrolases superfamily protein)
